4 hydroxyphenylacetate catabolism in Corynebacterium sputi DSM 45148
Subsystem of EMBL GEMs Corynebacterium sputi DSM 45148, a genome-scale metabolic model of Corynebacterium sputi DSM 45148. It holds 6 reactions and 2 genes.
The model file names no subsystems; reactions are grouped by the subsystem or pathway that their identifiers have in BiGG, VMH, KEGG or MetaCyc, so a group may be only a fragment of its pathway.

1. 4 hydroxyphenylacetate 3 monooxygenase FADH2, EC 1.14.14.9
   FADH2 + O2 + 4-Hydroxyphenylacetate → FAD + H2O + 3-4-Dihydroxyphenylacetate  (cytosol)
   Genes: WP_034646524.1

2. 3 4 dihydroxyphenylacetate 2 3 dioxygenase, EC 1.13.11.15
   O2 + 3-4-Dihydroxyphenylacetate → H+ + 2-Hydroxy-5-carboxymethylmuconate-Semialdehyde  (cytosol)

3. 5 carboxymethyl 2 hydroxymuconate delta isomerase, EC 5.3.3.10
   5-Carboxymethyl-2-hydroxymuconate → 5-Carboxy-2-oxohept-3-enedioate  (cytosol)

4. 5 carboxy 2 oxohept 3 enedioate decarboxylation
   H+ + 5-Carboxy-2-oxohept-3-enedioate → CO2 + 2-Hydroxyhepta-2-4-dienedioate  (cytosol)
   Genes: WP_027019538.1

5. 2hh24dd hydratase
   H2O + 2-Hydroxyhepta-2-4-dienedioate → 4-Hydroxy-2-ketopimelate  (cytosol)

6. 4h2kpi Lyase, EC 4.1.2.52
   4-Hydroxy-2-ketopimelate → Pyruvate + Succinic semialdehyde  (cytosol)